# S-adenosylmethionine decarboxylase proenzyme (SamDC, UniProt Q9VKY9)

Organism: Drosophila melanogaster
EC: 4.1.1.50
Copies in the complex: 4

## Reactions catalysed
S-Adenosylmethionine + Hydrogen Ion => S-Adenosylmethioninamine + Carbon dioxide
S-Adenosylmethionine => S-Adenosylmethioninamine + Carbon dioxide